1944633.3 (emmamglass/ProbioticsAndWomensHealth): Phenylalanine metabolism
Organism: Ornithinibacillus massiliensis
21 reactions and 37 genes.
The model file names no subsystems; reactions are grouped by the subsystem or pathway that their identifiers have in BiGG, VMH, KEGG or MetaCyc, so a group may be only a fragment of its pathway.
Gene identifiers with a prefix, such as est:DN752_05310, appear to be sequence matches in KEGG and can belong to other species.

1. trans-Cinnamate,NADH:oxygen oxidoreductase (2,3-hydroxylating), EC 1.14.12.19
   O2 + (E)-Cinnamate + NADH + H+ → cis-3-(3-Carboxyethenyl)-3,5-cyclohexadiene-1,2-diol + NAD  (cytosol)
   Genes: est:DN752_05310 or tro:trd_A0838

2. 3-phenylpropanoate,NADH:oxygen oxidoreductase (2,3-hydroxylating), EC 1.14.12.19
   Phenylpropanoate + NADH + O2 + H+ → cis-3-(3-carboxyethyl)-3,5-cyclohexadiene-1,2-diol + NAD  (cytosol)
   Genes: est:DN752_05310 or tro:trd_A0838

3. Caffeoyl-CoA O-methyltransferase, EC 2.1.1.104
   Caffeoyl-CoA + S-Adenosyl-L-methionine ⇌ Feruloyl-CoA + S-Adenosyl-homocysteine + H+  (cytosol)
   Genes: bce:BC4378

4. 2,3-Dehydroadipyl-Coa Hydratase, EC 4.2.1.17
   (3S)-3-Hydroxyadipyl-CoA ⇌ 5-Carboxy-2-pentenoyl-CoA + H2O  (cytosol)
   Genes: dex:HWD60_13890 or vil:CFK37_07180

5. 3-oxo-5,6-dehydrosuberyl-CoA thiolase, EC 2.3.1.16
   (5Z)-7-carboxy-3-oxohept-5-enoyl-CoA + CoA ⇌ Acetyl-CoA + 5-Carboxy-2-pentenoyl-CoA  (cytosol)
   Genes: vir:X953_05065 or vil:CFK37_07185

6. Succinyl-CoA:acetyl-CoA C-acyltransferase, EC 2.3.1.-, 2.3.1.16, 2.3.1.174
   Acetyl-CoA + Succinyl-CoA ⇌ 3-Oxoadipyl-CoA + CoA  (cytosol)
   Genes: play:DNR44_001095 or oih:OB2394

7. 3-Hydroxyadipyl-Coa Dehydrogenase, EC 1.1.1.157, 1.1.1.35
   NAD + (3S)-3-Hydroxyadipyl-CoA ⇌ NADH + H+ + 3-Oxoadipyl-CoA  (cytosol)
   Genes: vil:CFK37_07190 or vil:CFK37_07710

8. 2-hydroxy-6-ketononotrienedioate hydrolase, EC 3.7.1.-, 3.7.1.14
   2-Hydroxy-6-ketononatrienedioate + H2O → Oxopent-4-enoate + H+ + Fumarate  (cytosol)
   Genes: ahz:APS56_08505

9. 2-Hydroxy-6-Oxonona-2,4-Diene-1,9-Dioate Succinylhydrolase, EC 3.7.1.-, 3.7.1.14
   2-Hydroxy-6-oxonona-2,4-diene-1,9-dioate + H2O → Succinate + H+ + Oxopent-4-enoate  (cytosol)
   Genes: ahz:APS56_08505

10. N-Benzoylglycine amidohydrolase, EC 3.5.1.32
   Hippurate + H2O ⇌ Benzoate + Glycine  (cytosol)
   Genes: vpe:Varpa_5955 or ngg:RG540_CH38170 or tci:A7K98_09140 or ebt:EBL_c29610 or nen:NCHU2750_35540 or raq:Rahaq2_2892

11. 2-phenylacetamide amidohydrolase, EC 3.5.1.4
   2-Phenylacetamide + H2O + H+ ⇌ NH3 + PACT  (cytosol)
   Genes: lagg:B0E33_10030 or vei:Veis_0353 or vhl:BME96_02660 or vir:X953_02540

12. Phenylacetate-Coa Ligase, EC 6.2.1.30
   PACT + ATP + CoA → Phenylacetyl-CoA + PPi + AMP + 2 H+  (cytosol)
   Genes: dba:Dbac_1405 or dwd:DSCW_47150

13. R09840, EC 3.1.2.-
   H2O + Phenylacetyl-CoA → 2-phenylacetate + CoA + H+  (cytosol)
   Genes: bfd:NCTC4823_03399

14. Phenylacetyl-Coa:Oxygen Oxidoreductase (1,2-Epoxidizing), EC 1.14.13.149
   NADPH + O2 + H+ + Phenylacetyl-CoA → H2O + NADP + 2-(1,2-Epoxy-1,2-dihydrophenyl)acetyl-CoA  (cytosol)
   Genes: vil:CFK37_07170 or vil:CFK37_07160 or vil:CFK37_07155 or vil:CFK37_07165

15. phenylacetyl-CoA:quinone oxidoreductase, EC 1.17.5.1
   2 Chinone + H2O + Phenylacetyl-CoA ⇌ Phenylglyoxylyl-CoA + 2 Quinol  (cytosol)
   Genes: shd:SUTH_01621

16. phenylglyoxylyl-CoA hydrolase, EC 3.1.2.25
   H2O + Phenylglyoxylyl-CoA → Benzoylformate + CoA + H+  (cytosol)
   Genes: shd:SUTH_01621

17. 2-(1,2-Epoxy-1,2-Dihydrophenyl)Acetyl-Coa Isomerase, EC 5.3.3.18
   2-Oxepin-2(3H)-ylideneacetyl-CoA → 2-(1,2-Epoxy-1,2-dihydrophenyl)acetyl-CoA  (cytosol)
   Genes: vir:X953_05065 or vil:CFK37_07185

18. Phenylethylalcohol:NAD+ oxidoreductase, EC 1.1.1.1, 1.1.1.90
   alpha-Tolualdehyde + NADH + H+ ⇌ 2-phenylethanol + NAD  (cytosol)
   Genes: play:DNR44_004900

19. Phenylalanine Transaminase, EC 2.6.1.1, 2.6.1.5, 2.6.1.57
   Phenylpyruvate + L-Glutamate ⇌ L-Phenylalanine + 2-Oxoglutarate  (cytosol)
   Genes: vne:CFK40_14065 or vne:CFK40_11185 or mdv:C5Q96_00430 or vne:CFK40_20355

20. D-Phenylalanine:2-oxoglutarate aminotransferase, EC 2.6.1.21
   D-Phenylalanine + 2-Oxoglutarate ⇌ Phenylpyruvate + D-Glutamate  (cytosol)
   Genes: vhl:BME96_03985

21. L-phenylalanine:NAD+ oxidoreductase (deaminating), EC 1.4.1.20
   H2O + NAD + L-Phenylalanine ⇌ Phenylpyruvate + NADH + NH3 + H+  (cytosol)
   Genes: bfd:NCTC4823_03400